A KEGG organism pathway
Organism: Pseudomonas koreensis (Prokaryotes > Bacteria > other Gammaproteobacteria > Pseudomonas)
Genes are placed on KEGG's reference pathway by orthology. The organism may not use every step.

## Reactions
- L-Methionine => S-Adenosyl-L-methionine. Orthophosphate + Diphosphate + S-Adenosyl-L-methionine <=> ATP + L-Methionine + H2O (R00177, EC 2.5.1.6). Catalysed by S-adenosylmethionine synthetase: AYO71_28190.
- cis-beta-D-Glucosyl-2-hydroxycinnamate => cis-2-Hydroxycinnamate. cis-beta-D-Glucosyl-2-hydroxycinnamate + H2O <=> cis-2-Hydroxycinnamate + D-Glucose (R04998, EC 3.2.1.21). Catalysed by beta-glucosidase: AYO71_09220.
- 3-Dehydroshikimate => 3,5-Dehydroshikimate. 3-Dehydroshikimate + NADP+ <=> 3,5-Dehydroshikimate + NADPH + H+ (R12885, EC 1.1.1.25). Catalysed by shikimate dehydrogenase: aroE (AYO71_03070).

The pathway described above: Biosynthesis of various plant secondary metabolites - Pseudomonas koreensis
KEGG pathway pkr00999
Class: Metabolism > Biosynthesis of other secondary metabolites
